alpha-Linolenic acid metabolism - Polaribacter reichenbachii
KEGG pathway prn00592
Organism: Polaribacter reichenbachii (Prokaryotes > Bacteria > Bacteroidota > Polaribacter)
Projected from a reference pathway through KEGG orthologs, so not all of it need apply to this organism.
Only part of this genome's gene assignments is listed here.
Class: Metabolism > Lipid metabolism

[Reactions]
- 3-Oxo-OPC8-CoA => OPC6-CoA. OPC6-CoA + Acetyl-CoA <=> CoA + 3-Oxo-OPC8-CoA (R07891, EC 2.3.1.16). Catalysed by acetyl-CoA acyltransferase: BW723_00230.
- 3-Oxo-OPC6-CoA => OPC4-CoA. OPC4-CoA + Acetyl-CoA <=> CoA + 3-Oxo-OPC6-CoA (R07895, EC 2.3.1.16). Catalysed by acetyl-CoA acyltransferase: BW723_00230.
- 3-Oxo-OPC4-CoA => (+)-7-Isojasmonic acid CoA. (+)-7-Isojasmonic acid CoA + Acetyl-CoA <=> CoA + 3-Oxo-OPC4-CoA (R07899, EC 2.3.1.16). Catalysed by acetyl-CoA acyltransferase: BW723_00230.
